PpGpp biosynthesis in Janibacter alkaliphilus

Class: Purine metabolism. Proteins placed by automatic annotation (unreviewed entries).

Sub-pathway: ppGpp from GTP
Step 1 of 2: GTP diphosphokinase (EC 2.7.6.5). Genes: BJY28_002508 (A0A852X548)
  GTP + ATP = guanosine 3'-diphosphate 5'-triphosphate + AMP [RHEA:22088]
